Organism: Fructobacillus pseudoficulneus. Proteins placed by automatic annotation (unreviewed entries).

Sub-pathway: UDP-N-acetyl-alpha-D-glucosamine from N-acetyl-alpha-D-glucosamine 1-phosphate
Step 1 of 1: UDP-N-acetylglucosamine diphosphorylase (EC 2.7.7.23); glucosamine-1-phosphate N-acetyltransferase (EC 2.3.1.157). Genes: glmU (FPFC_012610, A0A3F3GRU2)
  N-acetyl-alpha-D-glucosamine 1-phosphate + UTP + H(+) = UDP-N-acetyl-alpha-D-glucosamine + diphosphate [RHEA:13509]
  alpha-D-glucosamine 1-phosphate + acetyl-CoA = N-acetyl-alpha-D-glucosamine 1-phosphate + CoA + H(+) [RHEA:13725]

Pathway: UDP-N-acetyl-alpha-D-glucosamine biosynthesis (nucleotide-sugar biosynthesis) in Fructobacillus pseudoficulneus.
